Xylan biosynthesis

Organism: Phaseolus vulgaris
Source: Plant Reactome R-PVU-5654909; GO: xylan biosynthetic process (GO:0045492)

Inferred computationally, by protein orthology, from the curated rice pathway; names of forms and residue numbers follow that pathway's proteins.

Part of: Carbohydrate metabolism

Steps (the source gives no order; links and order are inferred where one step's product is used by another):

1. (1->4)-beta-D-xylan [Golgi lumen]->(1->4)-beta-D-xylan (n+1) [Golgi lumen]
Reaction: (1->4)-beta-D-xylan + UDP-Xyl => (1->4)-beta-D-xylan (n+1) + UDP
Compartment: Golgi lumen
Catalyst: glycotransferase family GT43, 1,4-beta-D-xylan synthase activity (EC 2.4.2.24)
Where:
  UDP-Xyl = UDP-alpha-D-xylose(2-)
  (1->4)-beta-D-xylan (n+1) = (1->4)-beta-D-xylan
  glycotransferase family GT43 = any of IRX9-L, LOC137821300, Homologues of glycosyltransferase family GT43 OsGT43A (LOC_Os05 g03174)
  Homologues of glycosyltransferase family GT43 OsGT43A (LOC_Os05 g03174) = any of LOC137829978, IRX9
Leads to: step 2

2. (1->4)-beta-D-xylan (n+1) [Golgi lumen]->glucuronoxylan [Golgi lumen]
Reaction: (1->4)-beta-D-xylan (n+1) + UDP-GlcA => glucuronoxylan + UDP
Compartment: Golgi lumen
Catalyst: Homologues of GUX2 like (LOC_Os03g08600), glucuronoxylan glucuronosyltransferase activity
Where:
  UDP-GlcA = UDP-alpha-D-glucuronate(3-)
  Homologues of GUX2 like (LOC_Os03g08600) = any of LOC137816492, PGSIP3

Participating genes (6): IRX9, IRX9-L, LOC137816492, LOC137821300, LOC137829978, PGSIP3